MapMan bin: Solute transport > carrier-mediated transport > IT superfamily > DASS family
Species: Pisum sativum
Database: MapMan bin assignment (PLAZA 5.0)
Identifier: 24.2.7.1
Parent bin: Solute transport > carrier-mediated transport > IT superfamily
Child terms with annotated genes: Solute transport > carrier-mediated transport > IT superfamily > DASS family > di-/tricarboxylate transporter (TDT) (2); Solute transport > carrier-mediated transport > IT superfamily > DASS family > dicarboxylate:malate antiporter (DIT) (2)

Solute transport > carrier-mediated transport > IT superfamily > DASS family > di-/tricarboxylate transporter (TDT) (2):
- Psat1g175640
- Psat4g004680

Solute transport > carrier-mediated transport > IT superfamily > DASS family > dicarboxylate:malate antiporter (DIT) (2):
- Psat7g212080
- Psat1g215760
